Model Exported from COBRA Toolbox (Chao-NNU/Pan-genome-sacle-metabolic-model-of-Aspergillus): Transport (part 1 of 2)
Organism: Aspergillus coremiiformis
447 reactions and 12 genes.
The model file names no subsystems; reactions are grouped by the subsystem or pathway that their identifiers have in BiGG, VMH, KEGG or MetaCyc, so a group may be only a fragment of its pathway.

1. sn-glycerol 3-phosphate:ubiquinone oxidoreductase (1.1.5.3)
   sn-glycerol 3-phosphate(2-) [cytosol] + ubiquinone-6 [mitochondrion] => glycerone phosphate [cytosol] + ubiquinol-6 [mitochondrion]
   Genes: KAE8348318.1

2. NADH:ubiquinone oxidoreductase (1.6.5.2|1.6.5.9|1.6.5.11 )
   H+ [cytosol] + NADH(2-) [cytosol] + ubiquinone-6 [mitochondrion] => NAD(1-) [cytosol] + ubiquinol-6 [mitochondrion]
   Genes: KAE8353022.1

3. artificial
   0.026 cardiolipin 1 g (monounsaturated) [mitochondrion] + 0.0145 phosphatidate 1 g (monounsaturated) [cytosol] + 0.3946 Phosphocholine 1 g (monounsaturated) [cytosol] + 0.3372 phosphatidylethanolamine 1 g (monounsaturated) [cytosol] + 0.0425 phosphoserine 1 g (monounsaturated) [cytosol] + 0.1853 1-phosphatidyl-1D-myo-inositol 1 gram (monounsaturated) [cytosol] => phospholipid 1 g [cytosol]

4. ash 1 g export
   ash 1 g [extracellular] => ash 1 g [cytosol]

5. hexanoate transport
   hexanoate [cytosol] <=> hexanoate [peroxisome]

6. L-carnitine/O-acetyl-L-carnitine transport
   O-acetyl-L-carnitine [peroxisome] + L-carnitine [mitochondrion] <=> O-acetyl-L-carnitine [mitochondrion] + L-carnitine [peroxisome]

7. L-carnitine/O-acetyl-L-carnitine transport
   O-acetyl-L-carnitine [cytosol] + L-carnitine [mitochondrion] <=> O-acetyl-L-carnitine [mitochondrion] + L-carnitine [cytosol]

8. L-carnitine/O-acetyl-L-carnitine transport
   O-acetyl-L-carnitine [peroxisome] + L-carnitine [cytosol] <=> O-acetyl-L-carnitine [cytosol] + L-carnitine [peroxisome]

9. hydrogencarbonate transport
   hydrogencarbonate [nucleus] <=> hydrogencarbonate [cytosol]

10. decanoate export
   decanoate [cytosol] <=> decanoate [extracellular]

11. dodecanoate export
   dodecanoate [cytosol] <=> dodecanoate [extracellular]

12. (9Z.12Z.15Z)-alpha-linolenoyl-CoA export
   (9Z,12Z,15Z)-alpha-linolenate [cytosol] <=> (9Z,12Z,15Z)-alpha-linolenate [extracellular]

13. hexacosanoyl-CoA transport
   hexacosanoyl-CoA [cytosol] <=> hexacosanoyl-CoA [endoplasmic reticulum]

14. stearoyl-CoA(4-) transport
   stearoyl-CoA(4-) [cytosol] <=> stearoyl-CoA(4-) [endoplasmic reticulum]

15. malonyl-CoA transport
   malonyl-CoA(5-) [cytosol] <=> malonyl-CoA(5-) [endoplasmic reticulum]

16. cis-aconitate(3-) transport
   cis-aconitate(3-) [cytosol] <=> cis-aconitate(3-) [mitochondrion]

17. dethiobiotin(1-) transport
   dethiobiotin(1-) [cytosol] <=> dethiobiotin(1-) [mitochondrion]

18. 5'-deoxyadenosine transport
   5'-deoxyadenosine [cytosol] <=> 5'-deoxyadenosine [mitochondrion]

19. S-adenosyl-4-methylthio-2-oxobutanoate export
   S-adenosyl-4-methylthio-2-oxobutanoate [cytosol] <=> S-adenosyl-4-methylthio-2-oxobutanoate [extracellular]

20. 9xi-episterol transport
   9xi-episterol [lipid particle] <=> 9xi-episterol [cytosol]

21. 9xi-episteroll transport_1_1_1_1_1_1_1_1_1_1_1_1_1_1_1_0_0_0_0_0
   9xi-episterol [cytosol] <=> 9xi-episterol [endoplasmic reticulum]

22. 9xi-episterol export
   9xi-episterol [extracellular] <=> 9xi-episterol [cytosol]

23. ergosterol transport
   ergosterol [lipid particle] <=> ergosterol [cytosol]

24. ergosterol transport
   ergosterol [cytosol] <=> ergosterol [endoplasmic reticulum]

25. Ergosterol export
   ergosterol [extracellular] <=> ergosterol [cytosol]

26. Lanosterol transport
   lanosterol [lipid particle] <=> lanosterol [cytosol]

27. Lanosterol export
   lanosterol [extracellular] <=> lanosterol [cytosol]

28. lanosterol transport_0_1_1_1_1_1_1_1_1_1_1_1_1_1_1_0
   lanosterol [cytosol] <=> lanosterol [endoplasmic reticulum]

29. docosaprenyldiphosphate export
   docosaprenyl diphosphate [cytosol] <=> docosaprenyl diphosphate [extracellular]

30. fecosterol transport
   fecosterol [lipid particle] <=> fecosterol [cytosol]

31. fecosterol transport
   fecosterol [cytosol] <=> fecosterol [endoplasmic reticulum]

32. fecosterol export_1_1_1_1_0_1_1_1_1_0_1_1_1_1_0_1_1_1_1_0_1_1_1_1_0
   fecosterol [extracellular] <=> fecosterol [cytosol]

33. zymosterol ester transport
   zymosterol ester [lipid particle] <=> zymosterol ester [cytosol]

34. zymosterol ester transport
   zymosterol ester [cytosol] <=> zymosterol ester [endoplasmic reticulum]

35. zymosterol ester export
   zymosterol ester [extracellular] <=> zymosterol ester [cytosol]

36. ergosterol ester transport
   ergosteryl ester [lipid particle] <=> ergosterol ester [cytosol]

37. ergosterol ester transport
   ergosterol ester [cytosol] <=> ergosteryl ester [endoplasmic reticulum]

38. ergosterol ester export_1_0_0_0_0_1_0_0_0_0_1_0_0_0_0_1_0_0_0_0_1_0_0_0_0
   ergosterol ester [extracellular] <=> ergosterol ester [cytosol]

39. episterol ester transport
   episterol ester [lipid particle] <=> episterol ester [cytosol]

40. episterol ester transport
   episterol ester [cytosol] <=> episterol ester [endoplasmic reticulum]

41. episterol ester export
   episterol ester [extracellular] <=> episterol ester [cytosol]

42. fecosterol ester transport
   fecosterol ester [lipid particle] <=> fecosterol ester [cytosol]

43. fecosterol ester transport
   fecosterol ester [cytosol] <=> fecosterol ester [endoplasmic reticulum]

44. fecosterol ester export_1_0_0_0_0_1_0_0_0_0_1_0_0_0_0_1_0_0_0_0_1_0_0_0_0
   fecosterol ester [extracellular] <=> fecosterol ester [cytosol]

45. lanosterol ester transport
   lanosteryl ester [lipid particle] <=> lanosterol ester [cytosol]

46. lanosterol ester transport
   lanosterol ester [cytosol] <=> lanosteryl ester [endoplasmic reticulum]

47. lanosterol ester export_1_1_1_1_0_1_1_1_1_0_1_1_1_1_0_1_1_1_1_0_1_1_1_1_0
   lanosterol ester [extracellular] <=> lanosterol ester [cytosol]

48. ferricytochrome c transport
   ferricytochrome c [cytosol] <=> ferricytochrome c [mitochondrion]

49. D-lactate dehydrogenase (cytochrome) (1.1.2.4)
   2 ferricytochrome c [mitochondrion] + (R)-lactate [cytosol] => 2 ferrocytochrome c [mitochondrion] + 2 H+ [cytosol] + pyruvate [cytosol]
   Genes: KAE8348265.1

50. ferrocytochrome c transport
   ferrocytochrome c [cytosol] <=> ferrocytochrome c [mitochondrion]

51. Pyruvate transport
   H+ [cytosol] + pyruvate [cytosol] <=> H+ [mitochondrion] + pyruvate [mitochondrion]

52. Pyruvate transport
   H+ [cytosol] + pyruvate [cytosol] <=> H+ [peroxisome] + pyruvate [peroxisome]

53. Pyruvate export
   H+ [cytosol] + pyruvate [cytosol] <=> H+ [extracellular] + pyruvate [extracellular]

54. L-lactate dehydrogenase (cytochrome) (1.1.2.3)
   2 ferricytochrome c [mitochondrion] + (S)-lactate [cytosol] => 2 ferrocytochrome c [mitochondrion] + 2 H+ [cytosol] + pyruvate [cytosol]
   Genes: KAE8351661.1 or KAE8352473.1 or KAE8353922.1

55. heme O export
   heme O [cytosol] <=> heme O [extracellular]

56. heme O transport
   heme O [cytosol] <=> heme O [mitochondrion]

57. octanoate export
   octanoate [cytosol] <=> octanoate [extracellular]

58. dihydrofolate(2-) transport
   dihydrofolate(2-) [cytosol] <=> dihydrofolate(2-) [mitochondrion]

59. pseudouridine export
   pseudouridine [cytosol] <=> pseudouridine [extracellular]

60. guaiacol export
   guaiacol [cytosol] <=> guaiacol [extracellular]

61. putrescine export
   putrescine [cytosol] <=> putrescine [extracellular]

62. fatty acid transport
   fatty acid [lipid particle] <=> fatty acid [cytosol]

63. Fatty acid transport
   fatty acid [cytosol] <=> fatty acid [mitochondrion]

64. acyl-CoA transport
   acyl-CoA [cytosol] <=> acyl-CoA [endoplasmic reticulum]

65. oxaloacetate(2-) transport
   oxaloacetate(2-) [cytosol] <=> oxaloacetate(2-) [peroxisome]

66. 1.2-diacyl-sn-glycerol transport
   1,2-diacyl-sn-glycerol [cytosol] <=> 1,2-diacyl-sn-glycerol [mitochondrion]

67. ceramide C (C26) export
   ceramide D (C26) [cytosol] <=> ceramide D (C26) [extracellular]

68. benzene-1.2.4-triol export_1_1_1_1_1_0_0_0_0_0_0_0_0_0_0_0_0_0_0_0_0_0_0_0_0
   benzene-1,2,4-triol [extracellular] <=> benzene-1,2,4-triol [cytosol]

69. meso-butane-2.3-diol export
   meso-butane-2,3-diol [cytosol] <=> meso-butane-2,3-diol [extracellular]

70. 2-dehydropantoate transport
   2-dehydropantoate [cytosol] <=> 2-dehydropantoate [mitochondrion]

71. 2-Oxobutanoate export
   2-oxobutanoate [cytosol] <=> 2-oxobutanoate [extracellular]

72. 2-Oxobutanoate transport_1_1_1_1_1_1_1_1_1_1_0
   2-oxobutanoate [cytosol] <=> 2-oxobutanoate [mitochondrion]

73. 2-oxoadipate(2-) transport
   2-oxoadipate(2-) [mitochondrion] => 2-oxoadipate(2-) [cytosol]

74. 2-oxoglutarate(2-)/2-oxoadipate(2-) transport
   2-oxoadipate(2-) [mitochondrion] + 2-oxoglutarate [cytosol] <=> 2-oxoadipate(2-) [cytosol] + 2-oxoglutarate [mitochondrion]

75. 2-oxoglutarate(2-)/(S)-malate(2-) transport
   2-oxoglutarate [cytosol] + (S)-malate [mitochondrion] <=> 2-oxoglutarate [mitochondrion] + (S)-malate [cytosol]

76. (S)-malate(2-)/citrate(3-) transport
   citrate(3-) [cytosol] + (S)-malate [mitochondrion] <=> citrate(3-) [mitochondrion] + (S)-malate [cytosol]

77. 2-oxoglutarate(2-) transport
   2-oxoglutarate [cytosol] + citrate(3-) [mitochondrion] => 2-oxoglutarate [mitochondrion] + citrate(3-) [cytosol]

78. citrate/isocitric acid transport
   citrate(3-) [cytosol] + isocitric acid [mitochondrion] <=> citrate(3-) [mitochondrion] + isocitric acid [cytosol]

79. citrate/isocitric acid transport
   citrate(3-) [cytosol] + isocitric acid [peroxisome] <=> citrate(3-) [peroxisome] + isocitric acid [cytosol]

80. isocitric acid transport
   isocitric acid [cytosol] <=> isocitric acid [peroxisome]

81. isocitric acid export
   H+ [extracellular] + isocitric acid [extracellular] <=> H+ [cytosol] + isocitric acid [cytosol]

82. citrate(3-) export
   citrate(3-) [extracellular] + H+ [extracellular] <=> citrate(3-) [cytosol] + H+ [cytosol]

83. (S)-malate(2-) transport
   (S)-malate [cytosol] + succinate(2-) [mitochondrion] <=> (S)-malate [mitochondrion] + succinate(2-) [cytosol]

84. succinate(2-) transport_1_1_1_1_1_1_0_0_0_0_1_0_0_0_0_1_0_0_0_0
   phosphate [mitochondrion] + succinate(2-) [cytosol] => phosphate [cytosol] + succinate(2-) [mitochondrion]

85. succinate(2-) transport (1.3.99.1)
   fumarate(2-) [mitochondrion] + succinate(2-) [cytosol] <=> fumarate(2-) [cytosol] + succinate(2-) [mitochondrion]

86. fumarate(2-) export_1_0_0_0_0_1_0_0_0_0_1_0_0_0_0_1_0_0_0_0_1_0_0_0_0
   fumarate(2-) [extracellular] + 2 H+ [extracellular] <=> fumarate(2-) [cytosol] + 2 H+ [cytosol]

87. succinate(2-) export
   2 H+ [extracellular] + succinate(2-) [extracellular] <=> 2 H+ [cytosol] + succinate(2-) [cytosol]

88. (S)-malate(2-) transport_1_1_1_1_1_1_1_1_1_1_0
   (S)-malate [cytosol] + phosphate [mitochondrion] => (S)-malate [mitochondrion] + phosphate [cytosol]

89. (S)-malate export
   (S)-malate [cytosol] => (S)-malate [extracellular]

90. 3-Carboxy-3-hydroxy-4-methylpentanoate transport
   3-carboxy-3-hydroxy-4-methylpentanoate [cytosol] + H+ [cytosol] <=> 3-Carboxy-3-hydroxy-4-methylpentanoate [mitochondrion] + H+ [mitochondrion]

91. 3-hydroxybenzoate export
   3-hydroxybenzoate [extracellular] <=> 3-hydroxybenzoate [cytosol]

92. 3-Methyl-2-oxobutanoate transport
   3-methyl-2-oxobutanoate [mitochondrion] => 3-methyl-2-oxobutanoate [cytosol]

93. 4-Methyl-2-oxopentanoate transport
   4-methyl-2-oxopentanoate [cytosol] <=> 4-methyl-2-oxopentanoate [mitochondrion]

94. 5-amino-4-oxopentanoate transport
   5-amino-4-oxopentanoate [cytosol] <=> 5-amino-4-oxopentanoate [mitochondrion]

95. 8-amino-7-oxononanoic acid zwitterion export
   8-amino-7-oxononanoic acid zwitterion [extracellular] + H+ [extracellular] <=> 8-amino-7-oxononanoic acid zwitterion [cytosol] + H+ [cytosol]

96. 4-aminobutanoate export
   4-aminobutanoate [extracellular] + H+ [extracellular] <=> 4-aminobutanoate [cytosol] + H+ [cytosol]

97. ethyl acetate export
   ethyl acetate [cytosol] <=> ethyl acetate [extracellular]

98. N-Acetyl-D-glucosamine export
   N-acetyl-D-glucosamine [extracellular] <=> N-acetyl-D-glucosamine [cytosol]

99. S-adenosyl-L-homocysteine zwitterion transport
   S-adenosyl-L-homocysteine zwitterion [cytosol] <=> S-adenosyl-L-homocysteine zwitterion [mitochondrion]

100. L-alanine zwitterion transport
   L-alanine zwitterion [mitochondrion] => L-alanine zwitterion [cytosol]

101. L-alanine zwitterion export
   L-alanine zwitterion [extracellular] + H+ [extracellular] <=> L-alanine zwitterion [cytosol] + H+ [cytosol]

102. (R.R)-butane-2.3-diol export
   (R,R)-butane-2,3-diol [cytosol] <=> (R,R)-butane-2,3-diol [extracellular]

103. butyrate export
   butyrate [cytosol] + H+ [cytosol] <=> butyrate [extracellular] + H+ [extracellular]

104. carbon dioxide export
   CO2 [extracellular] <=> CO2 [cytosol]

105. carbon dioxide transport
   CO2 [cytosol] <=> CO2 [mitochondrion]

106. carbon dioxide transport
   CO2 [nucleus] <=> CO2 [cytosol]

107. carbon dioxide transport
   CO2 [cytosol] <=> CO2 [endoplasmic reticulum]

108. carbon dioxide transport
   CO2 [cytosol] <=> CO2 [peroxisome]

109. coenzyme A(4-) transport
   coenzyme A(4-) [cytosol] <=> coenzyme A(4-) [endoplasmic reticulum]

110. coenzyme A(4-) transport
   coenzyme A(4-) [cytosol] <=> coenzyme A(4-) [peroxisome]

111. CMP(2-) transport
   CMP(2-) [mitochondrion] + CTP(4-) [cytosol] + 2 H+ [cytosol] => CMP(2-) [cytosol] + CTP(4-) [mitochondrion] + 2 H+ [mitochondrion]

112. CMP(2-) export
   CMP(2-) [extracellular] + H+ [extracellular] <=> CMP(2-) [cytosol] + H+ [cytosol]

113. ent-Kaurene export
   ent-kaurene [cytosol] <=> ent-kaurene [extracellular]

114. ethylene glycol export
   ethylene glycol [extracellular] <=> ethylene glycol [cytosol]

115. iron(2+) export
   iron(2+) [extracellular] + 2 H+ [extracellular] <=> iron(2+) [cytosol] + 2 H+ [cytosol]

116. Formate transport
   formate [mitochondrion] <=> formate [cytosol]

117. Formate transport
   formate [cytosol] <=> formate [endoplasmic reticulum]

118. Formate export
   formate [extracellular] <=> formate [cytosol]

119. 2-trans.6-trans-farnesyl diphosphate(3-) transport
   2-trans,6-trans-farnesyl diphosphate(3-) [cytosol] <=> 2-trans,6-trans-farnesyl diphosphate(3-) [mitochondrion]

120. 2-trans.6-trans-farnesyl diphosphate(3-) transport
   2-trans,6-trans-farnesyl diphosphate(3-) [cytosol] <=> 2-trans,6-trans-farnesyl diphosphate(3-) [endoplasmic reticulum]

121. D-Fructose export
   D-fructose [extracellular] <=> D-fructose [cytosol]

122. D-Fructose export
   D-fructose [extracellular] + H+ [extracellular] <=> D-fructose [cytosol] + H+ [cytosol]

123. Glycolaldehyde export
   glycolaldehyde [extracellular] <=> glycolaldehyde [cytosol]

124. D-glucose export
   alpha-D-glucose [extracellular] <=> alpha-D-glucose [cytosol]

125. D-glucopyranuronate export
   D-glucopyranuronate [extracellular] <=> D-glucopyranuronate [cytosol]

126. Glyoxylate transport
   glyoxylate [cytosol] <=> glyoxylate [mitochondrion]

127. Glyoxylate transport
   glyoxylate [cytosol] <=> glyoxylate [peroxisome]

128. Glycerol transport_1_1_1_1_1_0_0_0_0_0_0_0_0_0_0_0_0_0_0_0_0_0_0_0_0
   glycerol [cytosol] => glycerol [mitochondrion]

129. Reduced glutathione transport
   reduced glutathione [peroxisome] <=> reduced glutathione [cytosol]

130. Reduced glutathione export_1_0_0_0_0_1_0_0_0_0_1_0_0_0_0_1_0_0_0_0_1_0_0_0_0
   reduced glutathione [extracellular] <=> reduced glutathione [cytosol]

131. water export
   H2O [extracellular] <=> H2O [cytosol]

132. water transport
   H2O [lipid particle] <=> H2O [cytosol]

133. water transport
   H2O [cytosol] <=> H2O [mitochondrion]

134. water transport
   H2O [nucleus] <=> H2O [cytosol]

135. water transport
   H2O [cytosol] <=> H2O [endoplasmic reticulum]

136. water transport_1_1_1_1_1_1_1_1_1_1_1_1_1_1_1_1_1_0_0_0
   H2O [peroxisome] <=> H2O [cytosol]

137. Hydrogen sulfide transport
   hydrogen sulfide [cytosol] <=> hydrogen sulfide [mitochondrion]

138. S-(hydroxymethyl)glutathione(1-) transport
   S-(hydroxymethyl)glutathione(1-) [peroxisome] <=> S-(hydroxymethyl)glutathione(1-) [cytosol]

139. (4-Hydroxyphenyl)acetate export
   (4-hydroxyphenyl)acetate [cytosol] + H+ [cytosol] <=> (4-hydroxyphenyl)acetate [extracellular] + H+ [extracellular]

140. L-isoleucine zwitterion transport
   L-isoleucine zwitterion [mitochondrion] <=> L-isoleucine zwitterion [cytosol]

141. L-isoleucine zwitterion export_0_1_1_1_1_0_1_1_1_1_0_1_1_1_1_0_1_1_1_1_0_1_1_1_1
   H+ [extracellular] + L-isoleucine zwitterion [extracellular] <=> H+ [cytosol] + L-isoleucine zwitterion [cytosol]

142. Indole-3-acetate export
   H+ [cytosol] + indole-3-acetate [cytosol] <=> H+ [extracellular] + indole-3-acetate [extracellular]

143. Inosine export
   H+ [extracellular] + inosine [extracellular] <=> H+ [cytosol] + inosine [cytosol]

144. isopentenyl diphosphate(3-) transport
   isopentenyl diphosphate [cytosol] <=> isopentenyl diphosphate [mitochondrion]

145. itaconate(2-) export
   itaconate(2-) [cytosol] <=> itaconate(2-) [extracellular]

146. kynurenate export
   kynurenate [extracellular] <=> kynurenate [cytosol]

147. D-Mannose export
   D-mannose [extracellular] <=> D-mannose [cytosol]

148. D-Mannose export_1_1_1_1_1_1_1_1_1_1_1_1_1_1_1_1_0_0_0_0
   H+ [extracellular] + D-mannose [extracellular] <=> H+ [cytosol] + D-mannose [cytosol]

149. Nicotinate export
   nicotinate [extracellular] <=> nicotinate [cytosol]

150. Ammonium export
   ammonium [extracellular] <=> ammonium [cytosol]

151. dioxygen export
   dioxygen [extracellular] <=> dioxygen [cytosol]

152. dioxygen transport
   dioxygen [cytosol] <=> dioxygen [mitochondrion]

153. dioxygen transport
   dioxygen [cytosol] <=> dioxygen [endoplasmic reticulum]

154. methylsterol monooxygenase (1.14.18.9)
   4alpha-hydroxymethyl-5alpha-cholesta-8,24-dien-3beta-ol [endoplasmic reticulum] + 2 ferrocytochrome b5 [cytosol] + 2 H+ [endoplasmic reticulum] + dioxygen [endoplasmic reticulum] => 4alpha-formyl-5alpha-cholesta-8,24-dien-3beta-ol [endoplasmic reticulum] + 2 ferricytochrome b5 [cytosol] + 2 H2O [endoplasmic reticulum]
   Genes: KAE8348433.1 or KAE8355904.1

155. methylsterol monooxygenase (1.14.18.9)
   4alpha-formyl-5alpha-cholesta-8,24-dien-3beta-ol [endoplasmic reticulum] + 2 ferrocytochrome b5 [cytosol] + H+ [endoplasmic reticulum] + dioxygen [endoplasmic reticulum] => 2 ferricytochrome b5 [cytosol] + H2O [endoplasmic reticulum] + 4alpha-carboxy-5alpha-cholesta-8,24-dien-3beta-ol [endoplasmic reticulum]
   Genes: KAE8348433.1 or KAE8355904.1

156. methylsterol monooxygenase (1.14.18.9)
   4alpha-methylzymosterol [endoplasmic reticulum] + 2 ferrocytochrome b5 [cytosol] + 2 H+ [endoplasmic reticulum] + dioxygen [endoplasmic reticulum] => 4alpha-hydroxymethyl-5alpha-cholesta-8,24-dien-3beta-ol [endoplasmic reticulum] + 2 ferricytochrome b5 [cytosol] + H2O [endoplasmic reticulum]
   Genes: KAE8348433.1 or KAE8355904.1

157. methylsterol monooxygenase (1.14.18.9)
   14-demethyllanosterol [endoplasmic reticulum] + 2 ferrocytochrome b5 [cytosol] + 2 H+ [endoplasmic reticulum] + dioxygen [endoplasmic reticulum] => 4alpha-hydroxymethyl-4beta-methyl-5alpha-cholesta-8,24-dien-3beta-ol [endoplasmic reticulum] + 2 ferricytochrome b5 [cytosol] + H2O [endoplasmic reticulum]
   Genes: KAE8348433.1 or KAE8355904.1

158. methylsterol monooxygenase (1.14.18.9)
   4alpha-hydroxymethyl-4beta-methyl-5alpha-cholesta-8,24-dien-3beta-ol [endoplasmic reticulum] + 2 ferrocytochrome b5 [cytosol] + 2 H+ [endoplasmic reticulum] + dioxygen [endoplasmic reticulum] => 4alpha-formyl-4beta-methyl-5alpha-cholesta-8,24-dien-3beta-ol [endoplasmic reticulum] + 2 ferricytochrome b5 [cytosol] + 2 H2O [endoplasmic reticulum]
   Genes: KAE8348433.1 or KAE8355904.1

159. methylsterol monooxygenase (1.14.18.9)
   4alpha-formyl-4beta-methyl-5alpha-cholesta-8,24-dien-3beta-ol [endoplasmic reticulum] + 2 ferrocytochrome b5 [cytosol] + H+ [endoplasmic reticulum] + dioxygen [endoplasmic reticulum] => 4beta-methylzymosterol-4alpha-carboxylate [endoplasmic reticulum] + 2 ferricytochrome b5 [cytosol] + H2O [endoplasmic reticulum]
   Genes: KAE8348433.1 or KAE8355904.1

160. dioxygen transport
   dioxygen [cytosol] <=> dioxygen [peroxisome]

161. oxaloacetate(2-) transport_1_1_1_1_1_1_1_1_1_1_0_1_1_1_1_0
   H+ [cytosol] + oxaloacetate(2-) [cytosol] <=> H+ [mitochondrion] + oxaloacetate(2-) [mitochondrion]

162. L-ornithinium(1+) transport
   H+ [cytosol] + L-ornithinium(1+) [mitochondrion] <=> H+ [mitochondrion] + L-ornithinium(1+) [cytosol]

163. L-ornithinium(1+) export
   H+ [extracellular] + L-ornithinium(1+) [extracellular] <=> H+ [cytosol] + L-ornithinium(1+) [cytosol]

164. adenosine 3'.5'-bismonophosphate(4-) export
   adenosine 3',5'-bismonophosphate(4-) [extracellular] <=> adenosine 3',5'-bismonophosphate(4-) [cytosol]

165. adenosine 3'.5'-bismonophosphate(4-) transport
   adenosine 3',5'-bismonophosphate(4-) [cytosol] <=> adenosine 3',5'-bismonophosphate(4-) [mitochondrion]

166. phosphatidate(2-) transport
   phosphatidate [cytosol] <=> phosphatidate [mitochondrion]

167. all-trans-pentaprenyl diphosphate(3-) transport
   all-trans-pentaprenyl diphosphate(3-) [cytosol] <=> all-trans-pentaprenyl diphosphate(3-) [mitochondrion]

168. phosphatidylethanolamine zwitterion transport
   phosphatidylethanolamine zwitterion [cytosol] <=> phosphatidylethanolamine zwitterion [mitochondrion]

169. hydrogenphosphate export
   H+ [extracellular] + phosphate [extracellular] <=> H+ [cytosol] + phosphate [cytosol]

170. hydrogenphosphate transport
   H+ [cytosol] + phosphate [cytosol] <=> H+ [mitochondrion] + phosphate [mitochondrion]

171. hydrogenphosphate transport
   H+ [cytosol] + phosphate [cytosol] <=> H+ [endoplasmic reticulum] + phosphate [endoplasmic reticulum]

172. propionate export
   H+ [extracellular] + propionate [cytosol] <=> H+ [cytosol] + propionate [extracellular]

173. propionate export
   propionate [cytosol] <=> propionate [extracellular]

174. propionate transport
   H+ [cytosol] + propionate [cytosol] <=> H+ [mitochondrion] + propionate [mitochondrion]

175. propionate transport
   propionate [cytosol] <=> propionate [mitochondrion]

176. 3-sn-phosphatidyl-L-serine(1-) transport
   H+ [cytosol] + 3-sn-phosphatidyl-L-serine(1-) [cytosol] <=> H+ [mitochondrion] + 3-sn-phosphatidyl-L-serine(1-) [mitochondrion]

177. (-)-quinate export
   (-)-quinate [extracellular] <=> (-)-quinate [cytosol]

178. D-ribitol export
   D-ribitol [extracellular] <=> D-ribitol [cytosol]

179. D-ribitol export
   H+ [extracellular] + D-ribitol [extracellular] <=> H+ [cytosol] + D-ribitol [cytosol]

180. NADP(3-) transport
   NADP(3-) [cytosol] <=> NADP(3-) [endoplasmic reticulum]

181. NADPH(4-) transport
   NADPH(4-) [cytosol] <=> NADPH(4-) [endoplasmic reticulum]

182. D-sorbitol export
   H+ [extracellular] + D-sorbitol [extracellular] <=> H+ [cytosol] + D-sorbitol [cytosol]

183. D-sorbitol export
   D-sorbitol [extracellular] <=> D-sorbitol [cytosol]

184. Sulfate export
   sulfate [extracellular] <=> sulfate [cytosol]

185. L-sorbopyranose export
   L-sorbopyranose [extracellular] <=> L-sorbopyranose [cytosol]

186. L-sorbopyranose export
   H+ [extracellular] + L-sorbopyranose [extracellular] <=> H+ [cytosol] + L-sorbopyranose [cytosol]

187. hydrogen export
   H+ [cytosol] <=> H+ [extracellular]

188. hydrogen transport
   H+ [nucleus] <=> H+ [cytosol]

189. hydrogen transport
   H+ [cytosol] <=> H+ [endoplasmic reticulum]

190. hydrogen transport
   H+ [cytosol] <=> H+ [peroxisome]

191. (6S)-5.6.7.8-tetrahydrofolate(2-) transport
   (6S)-5,6,7,8-tetrahydrofolate [cytosol] <=> (6S)-5,6,7,8-tetrahydrofolate [mitochondrion]

192. trimethylamine export
   H+ [extracellular] + trimethylamine [extracellular] <=> H+ [cytosol] + trimethylamine [cytosol]

193. alpha.alpha-trehalose export
   H+ [extracellular] + alpha,alpha-trehalose [extracellular] <=> H+ [cytosol] + alpha,alpha-trehalose [cytosol]

194. alpha.alpha-trehalose export
   alpha,alpha-trehalose [extracellular] <=> alpha,alpha-trehalose [cytosol]

195. Uridine export
   H+ [extracellular] + uridine [extracellular] <=> H+ [cytosol] + uridine [cytosol]

196. Xanthosine export
   H+ [extracellular] + xanthosine [extracellular] <=> H+ [cytosol] + xanthosine [cytosol]

197. zymosterol transport
   zymosterol [lipid particle] <=> zymosterol [cytosol]

198. zymosterol transport_1_1_1_1_1_1_1_1_1_1_0
   zymosterol [endoplasmic reticulum] <=> zymosterol [cytosol]

199. zymosterol export
   zymosterol [extracellular] <=> zymosterol [cytosol]

200. 2-dehydro-D-gluconate export
   2-dehydro-D-gluconate [cytosol] => 2-dehydro-D-gluconate [extracellular]

201. diphosphate(3-) transport
   diphosphate(3-) [peroxisome] <=> diphosphate(3-) [cytosol]

202. diphosphate(3-) export
   diphosphate(3-) [cytosol] => diphosphate(3-) [extracellular]

203. hexadecanal export
   hexadecanal [cytosol] => hexadecanal [extracellular]

204. 14-demethyllanosterol transport
   14-demethyllanosterol [endoplasmic reticulum] <=> 14-demethyllanosterol [cytosol]

205. N-acetyl-L-glutamate(2-) transport
   N-acetyl-L-glutamate(2-) [mitochondrion] => N-acetyl-L-glutamate(2-) [cytosol]

206. N-acetyl-L-glutamate(2-) export
   N-acetyl-L-glutamate(2-) [cytosol] => N-acetyl-L-glutamate(2-) [extracellular]

207. cholesterol ester transport
   cholesterol ester [lipid particle] <=> cholesterol ester [cytosol]

208. Cholesterol ester export
   cholesterol ester [cytosol] <=> cholesterol ester [extracellular]

209. cholesterol transport
   cholesterol [lipid particle] <=> cholesterol [cytosol]

210. Cholesterol export
   cholesterol [cytosol] <=> cholesterol [extracellular]

211. Cholesterol transport_0_1_1_1_1_0_1_1_1_1_0_1_1_1_1_0_1_1_1_1_0_1_1_1_1
   cholesterol [cytosol] <=> cholesterol [endoplasmic reticulum]

212. deoxyhypusine synthase, cytosolic/mitochondrial, EC 2.5.1.46
   H2O [cytosol] + ubiquinone-6 [mitochondrion] + spermidine(3+) [cytosol] => trimethylenediaminium(2+) [cytosol] + 4-ammoniobutanal [cytosol] + ubiquinol-6 [mitochondrion]
   Genes: KAE8349504.1

213. 4-ammoniobutanal export
   4-ammoniobutanal [cytosol] <=> 4-ammoniobutanal [extracellular]

214. (9Z)-hexadecenoate export
   (9Z)-hexadecenoate [cytosol] <=> (9Z)-hexadecenoate [extracellular]

215. (9Z)-octadecenoate export
   (9Z)-oleate [cytosol] <=> (9Z)-oleate [extracellular]

216. behenate export
   behenate [cytosol] <=> behenate [extracellular]

217. arachidate export
   arachidate [cytosol] <=> arachidate [extracellular]

218. hexadecanoate export
   palmitate [cytosol] <=> palmitate [extracellular]

219. myristoleate export
   (9Z)-myristoleate [cytosol] <=> (9Z)-myristoleate [extracellular]

220. octadecanoate export
   stearate [cytosol] <=> stearate [extracellular]

221. linoleate export
   (9Z,12Z)-linoleate [cytosol] <=> (9Z,12Z)-linoleate [extracellular]

222. tetradecanoate export
   tetradecanoate [cytosol] <=> tetradecanoate [extracellular]

223. cerotate export_1_0_0_0_0_1_0_0_0_0_1_0_0_0_0_1_0_0_0_0_1_0_0_0_0
   cerotate [cytosol] <=> cerotate [extracellular]

224. lignocerate export
   lignocerate [cytosol] <=> lignocerate [extracellular]

225. torulene export
   torulene [cytosol] <=> torulene [extracellular]

226. Lycopene export
   lycopene [cytosol] <=> lycopene [extracellular]

227. fumiquinazoline D export
   fumiquinazoline D [cytosol] <=> fumiquinazoline D [extracellular]